Lipopolysaccharide biosynthesis in Alistipes putredinis DSM 17216
Subsystem of AGORA2 Alistipes putredinis DSM 17216, a genome-scale metabolic model of Alistipes putredinis DSM 17216, version 2.01. It holds 30 reactions and 6 genes.

1. 3-deoxy-D-manno-octulosonic-acid 8-phosphate synthease, reversible, EC 2.5.1.55
   D-Arabinose 5-phosphate + H2O + Phosphoenolpyruvate <-> 3-Deoxy-D-manno-octulosonate 8-phosphate + phosphate  (cytosol)
   Genes: g.1522.peg.1018
   MetaNetX MNXR3176

2. 3-Deoxy-D-manno-octulosonate synthase, EC 4.1.2.23
   D-Arabinose + Pyruvate -> 3-Deoxy-D-manno-2-octulosonate  (cytosol)
   MetaNetX MNXR7083

3. 3-deoxy-manno-octulosonate cytidylyltransferase, EC 2.7.7.38
   CTP + 3-Deoxy-D-manno-2-octulosonate -> CMP-3-deoxy-D-manno-octulosonate + Diphosphate  (cytosol)
   Genes: g.1522.peg.1585
   MetaNetX MNXR69298

4. 3-deoxy-D-manno-octulosonic acid transferase, EC 2.4.99.13
   CMP-3-deoxy-D-manno-octulosonate + KDO-lipid IV(A) <-> CMP + H+ + KDO(2)-lipid IV(A)  (cytosol)
   MetaNetX MNXR3620

5. Endotoxin Synthesis (lauroyl transferase), EC 2.3.1.-
   Dodecanoyl-ACP (n-C12:0ACP) + KDO(2)-lipid IV(A) -> acyl carrier protein + KDO(2)-lipid IV(A) with laurate  (cytosol)
   MetaNetX MNXR37169

6. Endotoxin Synthesis (myristoyl transferase), EC 2.3.1.-
   KDO(2)-lipid IV(A) with laurate + Myristoyl-ACP (n-C14:0ACP) -> acyl carrier protein + KDO(2)-lipid (A)  (cytosol)
   MetaNetX MNXR26675

7. heptosyltransferase I (LPS core synthesis), EC 2.4.1.-
   ADP-L-glycero-D-manno-heptose + KDO(2)-lipid (A) -> ADP + H+ + heptosyl-kdo2-lipidA  (cytosol)
   MetaNetX MNXR2941

8. heptosyltransferase II (LPS core synthesis), EC 2.4.1.-
   ADP-L-glycero-D-manno-heptose + heptosyl-kdo2-lipidA -> ADP + H+ + heptosyl-heptosyl-kdo2-lipidA  (cytosol)
   MetaNetX MNXR2942

9. LPS heptose kinase I (LPS core synthesis), EC 2.7.1.166
   ATP + heptosyl-heptosyl-kdo2-lipidA -> ADP + H+ + phospho-heptosyl-heptosyl-kdo2-lipidA  (cytosol)
   MetaNetX MNXR69227

10. heptosyltransferase III (LPS core synthesis), EC 2.4.1.-
   ADP-L-glycero-D-manno-heptose + phospho-heptosyl-heptosyl-kdo2-lipidA -> ADP + H+ + heptosyl-phospho-heptosyl-heptosyl-kdo2-lipidA  (cytosol)
   MetaNetX MNXR83108

11. LPS heptose kinase II (LPS core synthesis), EC 2.7.1.167
   ATP + heptosyl-phospho-heptosyl-heptosyl-kdo2-lipidA -> ADP + H+ + phospho-heptosyl-phospho-heptosyl-heptosyl-kdo2-lipidA  (cytosol)
   MetaNetX MNXR69228

12. 3-deoxy-D-manno-octulosonic acid transferase III (LPS core biosynthesis), EC 2.4.99.12
   CMP-3-deoxy-D-manno-octulosonate + phospho-heptosyl-phospho-heptosyl-heptosyl-kdo2-lipidA -> CMP + H+ + kdo-phospho-heptosyl-phospho-heptosyl-heptosyl-kdo2-lipidA  (cytosol)
   MetaNetX MNXR69478

13. rhamnosyltransferase I (LPS core biosynthesis), EC 2.4.1.-
   dTDP-L-rhamnose + kdo-phospho-heptosyl-phospho-heptosyl-heptosyl-kdo2-lipidA -> dTDP + H+ + inner core oligosaccharide lipid A (E coli)  (cytosol)
   MetaNetX MNXR94267

14. glucosyltransferase I (LPS core synthesis), EC 2.4.1.-
   inner core oligosaccharide lipid A (E coli) + UDPglucose -> glucosyl-inner core oligosaccharide lipid A + H+ + UDP  (cytosol)
   MetaNetX MNXR94192

15. galactosyltransferase I (LPS core synthesis), EC 2.4.1.-
   glucosyl-inner core oligosaccharide lipid A + UDPglucose -> galactosyl-glucosyl-inner core oligosaccharide lipid A + H+ + UDP  (cytosol)
   MetaNetX MNXR69104

16. glucosyltransferase II (LPS core synthesis), EC 2.4.1.-
   galactosyl-glucosyl-inner core oligosaccharide lipid A + UDPglucose -> glucosyl-galactosyl-glucosyl-inner core oligosaccharide lipid A + H+ + UDP  (cytosol)
   MetaNetX MNXR69158

17. glucosyltransferase III (LPS core synthesis), EC 2.4.1.-
   glucosyl-galactosyl-glucosyl-inner core oligosaccharide lipid A + UDPglucose -> glucosyl-glucosyl-galactosyl-glucosyl-inner core oligosaccharide lipid A + H+ + UDP  (cytosol)
   MetaNetX MNXR69159

18. heptosyltransferase IV (LPS core synthesis), EC 2.4.1.56
   ADP-L-glycero-D-manno-heptose + glucosyl-glucosyl-galactosyl-glucosyl-inner core oligosaccharide lipid A -> ADP + core oligosaccharide lipid A + H+  (cytosol)
   MetaNetX MNXR83109

19. 3-deoxy-D-manno-octulosonic acid transferase, EC 2.4.99.12
   CMP-3-deoxy-D-manno-octulosonate + 2,3,23-Tetrakis(beta-hydroxymyristoyl)-D-glucosaminyl-1,6-beta-D-glucosamine 1,4-bisphosphate -> CMP + H+ + KDO-lipid IV(A)  (cytosol)
   MetaNetX MNXR3619

20. sedoheptulose 7-phosphate isomerase (reversible), EC 5.3.1.-
   Sedoheptulose 7-phosphate <-> D-Glycero-D-manno-heptose 7-phosphate  (cytosol)
   MetaNetX MNXR19002

21. D-glycero-D-manno-heptose 7-phosphate kinase, EC 2.7.1.167, 2.7.7.70
   ATP + D-Glycero-D-manno-heptose 7-phosphate -> ADP + D-Glycero-D-manno-heptose 1,7-bisphosphate + H+  (cytosol)
   MetaNetX MNXR58824

22. D-glycero-D-manno-heptose 1,7-bisphosphate phosphatase, EC 3.1.3.82, 3.1.3.83
   D-Glycero-D-manno-heptose 1,7-bisphosphate + H2O -> D-Glycero-D-manno-heptose 1-phosphate + phosphate  (cytosol)
   MetaNetX MNXR2786

23. D-glycero-D-manno-hepose 1-phosphate adenyltransferase, EC 2.7.1.167, 2.7.7.70
   ATP + D-Glycero-D-manno-heptose 1-phosphate + H+ -> ADP-D-glycero-D-manno-heptose + Diphosphate  (cytosol)
   MetaNetX MNXR74523

24. ADP-D-glycero-D-manno-heptose epimerase, EC 5.1.3.20
   ADP-D-glycero-D-manno-heptose -> ADP-L-glycero-D-manno-heptose  (cytosol)
   MetaNetX MNXR74422

25. dTDP-4-dehydrorhamnose reductase, reversible, EC 1.1.1.133
   dTDP-4-dehydro-6-deoxy-L-mannose(2-) + H+ + NADPH <-> dTDP-L-rhamnose + NADP+  (cytosol)
   Genes: g.1522.peg.1575
   MetaNetX MNXR69950

26. UDP-3-O-acetylglucosamine deacetylase, EC 3.5.1.108
   H2O + UDP-3-O-(3-hydroxytetradecanoyl)-N-acetylglucosamine -> Acetate + UDP-3-O-(3-hydroxytetradecanoyl)-D-glucosamine  (cytosol)
   MetaNetX MNXR56025

27. UDP-3-O-(3-hydroxymyristoyl)glucosamine acyltransferase, EC 2.3.1.191
   (R)-3-Hydroxytetradecanoyl-[acyl-carrier protein] + UDP-3-O-(3-hydroxytetradecanoyl)-D-glucosamine -> acyl carrier protein + H+ + UDP-2,3-bis(3-hydroxytetradecanoyl)glucosamine  (cytosol)
   Genes: g.1522.peg.777
   MetaNetX MNXR38093

28. Lipid A disaccaride synthase, EC 2.4.1.182
   2,3-Bis(3-hydroxytetradecanoyl)-beta-D-glucosaminyl 1-phosphate + UDP-2,3-bis(3-hydroxytetradecanoyl)glucosamine -> H+ + Lipid A Disaccharide + UDP  (cytosol)
   Genes: g.1522.peg.845
   MetaNetX MNXR55674

29. Tetraacyldisaccharide 4kinase, EC 2.7.1.130
   ATP + Lipid A Disaccharide -> ADP + H+ + 2,3,23-Tetrakis(beta-hydroxymyristoyl)-D-glucosaminyl-1,6-beta-D-glucosamine 1,4-bisphosphate  (cytosol)
   Genes: g.1522.peg.1019
   MetaNetX MNXR5010

30. UDP-sugar hydrolase, EC 3.6.1.45
   H2O + UDP-2,3-bis(3-hydroxytetradecanoyl)glucosamine -> 2 H+ + 2,3-Bis(3-hydroxytetradecanoyl)-beta-D-glucosaminyl 1-phosphate + UMP  (cytosol)
   MetaNetX MNXR5314

Genes: g.1522.peg.1585, g.1522.peg.1018, g.1522.peg.845, g.1522.peg.1575, g.1522.peg.1019, g.1522.peg.777